L-valine biosynthesis in Natrialba aegyptia DSM 13077

Class: Amino-acid biosynthesis. Proteins placed by automatic annotation (unreviewed entries).

Sub-pathway: L-valine from pyruvate
Step 1 of 4: acetolactate synthase (EC 2.2.1.6). Genes: C480_13786 (M0B1E7)
  2 pyruvate + H(+) = (2S)-2-acetolactate + CO2 [RHEA:25249]
Step 2 of 4: ketol-acid reductoisomerase (NADP(+)) (EC 1.1.1.86); ketol-acid reductoisomerase [NAD(P)(+)] (EC 1.1.1.383); ketol-acid reductoisomerase (NAD(+)) (EC 1.1.1.382). Genes: ilvC (C480_13796, M0B232)
  (2R)-2,3-dihydroxy-3-methylbutanoate + NADP(+) = (2S)-2-acetolactate + NADPH + H(+) [RHEA:22068]
  (2R,3R)-2,3-dihydroxy-3-methylpentanoate + NADP(+) = (S)-2-ethyl-2-hydroxy-3-oxobutanoate + NADPH + H(+) [RHEA:13493]
  (2R)-2,3-dihydroxy-3-methylbutanoate + NAD(+) = (2S)-2-acetolactate + NADH + H(+) [RHEA:30627]
Step 3 of 4: dihydroxy-acid dehydratase (EC 4.2.1.9). Genes: ilvD (C480_17128, M0AY15), ilvD (C480_14625, M0B073)
  (2R)-2,3-dihydroxy-3-methylbutanoate = 3-methyl-2-oxobutanoate + H2O [RHEA:24809]
  (2R,3R)-2,3-dihydroxy-3-methylpentanoate = (S)-3-methyl-2-oxopentanoate + H2O [RHEA:27694]
Step 4 of 4: branched-chain-amino-acid transaminase (EC 2.6.1.42). Genes: ilvE (C480_13546, M0B1Z0)
  L-valine + 2-oxoglutarate = 3-methyl-2-oxobutanoate + L-glutamate [RHEA:24813]
  L-isoleucine + 2-oxoglutarate = (S)-3-methyl-2-oxopentanoate + L-glutamate [RHEA:24801]
  L-leucine + 2-oxoglutarate = 4-methyl-2-oxopentanoate + L-glutamate [RHEA:18321]

Not placed at a step:
Other members. Genes: C480_13791 (M0B123)
